MapMan bin: Cellular respiration > tricarboxylic acid cycle > mitochondrial NAD-dependent malate dehydrogenase
Species: Olea europaea
Database: MapMan bin assignment (PLAZA 5.0)
Identifier: 2.3.8
Parent bin: Cellular respiration > tricarboxylic acid cycle

Genes assigned to this bin (1):
- Oeu005392.1
